Pathway: beta-Alanine metabolism - Grus americana (Whooping crane)
KEGG pathway game00410
Organism: Grus americana (Whooping crane) (Eukaryotes > Animals > Birds > other Neoaves)
The steps and any description are KEGG's general ones. This genome's genes are matched to them by orthology.
Only part of this genome's gene assignments is listed here.
Class: Metabolism > Metabolism of other amino acids

Malonate semialdehyde pathway, propanoyl-CoA => acetyl-CoA (module M00013, partly present)
(1) Propanoyl-CoA <=> Propenoyl-CoA. Electron-transferring flavoprotein + Propanoyl-CoA <=> Reduced electron-transferring flavoprotein + Propenoyl-CoA (R04432, EC 1.3.8.1). Catalysed by butyryl-CoA dehydrogenase: ACADS (129213865). Alternatively: Propanoyl-CoA + Oxygen <=> Propenoyl-CoA + Hydrogen peroxide (R12356, EC 1.3.3.6). Catalysed by acyl-CoA oxidase: ACOX3 (129205690), ACOX1 (129214482).
(2) Propenoyl-CoA <=> 3-Hydroxypropionyl-CoA. 3-Hydroxypropionyl-CoA <=> Propenoyl-CoA + H2O (R03045, EC 4.2.1.17). Catalysed by enoyl-CoA hydratase: ECHS1 (129208808); enoyl-CoA hydratase / 3-hydroxyacyl-CoA dehydrogenase / 3,2-trans-enoyl-CoA isomerase: EHHADH (129209875); enoyl-CoA hydratase / long-chain 3-hydroxyacyl-CoA dehydrogenase: HADHA (129204710).
(3) 3-Hydroxypropionyl-CoA <=> 3-Hydroxypropanoate. 3-Hydroxypropanoate + CoA <=> 3-Hydroxypropionyl-CoA + H2O (R03158, EC 3.1.2.4). Catalysed by 3-hydroxyisobutyryl-CoA hydrolase: HIBCH (129208265).
(4) 3-Hydroxypropanoate <=> 3-Oxopropanoate. Reaction R01608.
(5) 3-Oxopropanoate => Acetyl-CoA. 3-Oxopropanoate + CoA + NAD+ <=> Acetyl-CoA + CO2 + NADH + H+ (R00705, EC 1.2.1.18, 1.2.1.27). Catalysed by malonate-semialdehyde dehydrogenase (acetylating) / methylmalonate-semialdehyde dehydrogenase: ALDH6A1 (129206931). Alternatively: 3-Oxopropanoate + CoA + NADP+ <=> Acetyl-CoA + CO2 + NADPH + H+ (R00706, EC 1.2.1.18). Catalysed by malonate-semialdehyde dehydrogenase (acetylating) / methylmalonate-semialdehyde dehydrogenase: ALDH6A1.

Further reactions
  beta-Alanine <=> 3-Oxopropanoate. beta-Alanine + 2-Oxoglutarate <=> 3-Oxopropanoate + L-Glutamate (R00908, EC 2.6.1.19). Catalysed by 4-aminobutyrate aminotransferase / (S)-3-amino-2-methylpropionate transaminase: ABAT (129213149).
  beta-Alanine <=> beta-Alanyl-L-lysine. ATP + L-Lysine + beta-Alanine <=> ADP + Orthophosphate + beta-Alanyl-L-lysine (R00910, EC 6.3.2.11). Catalysed by carnosine synthase: CARNS1 (129207644).
  beta-Alanine => beta-Alanyl-L-arginine. ATP + L-Arginine + beta-Alanine <=> ADP + Orthophosphate + beta-Alanyl-L-arginine (R00912, EC 6.3.2.11). Catalysed by carnosine synthase: CARNS1.
  beta-Alanine => Carnosine. ATP + L-Histidine + beta-Alanine <=> ADP + Orthophosphate + Carnosine (R01164, EC 6.3.2.11). Catalysed by carnosine synthase: CARNS1.
  Carnosine => beta-Alanine + L-Histidine. Carnosine + H2O <=> beta-Alanine + L-Histidine (R01166, EC 3.4.13.18, 3.4.13.20). Catalysed by beta-Ala-His dipeptidase: CNDP1 (129203582); cytosolic nonspecific dipeptidase: CNDP2 (129203237).
  beta-Alanine => beta-Alanyl-N(pi)-methyl-L-histidine. ATP + N(pi)-Methyl-L-histidine + beta-Alanine <=> ADP + Orthophosphate + beta-Alanyl-N(pi)-methyl-L-histidine (R03286, EC 6.3.2.11). Catalysed by carnosine synthase: CARNS1.
  beta-Alanyl-N(pi)-methyl-L-histidine => beta-Alanine. beta-Alanyl-N(pi)-methyl-L-histidine + H2O <=> beta-Alanine + N(pi)-Methyl-L-histidine (R03288, EC 3.4.13.20). Catalysed by beta-Ala-His dipeptidase: CNDP1.
  L-Aspartate => beta-Alanine. L-Aspartate <=> beta-Alanine + CO2 (R00489, EC 4.1.1.15). Catalysed by glutamate decarboxylase: GAD2 (129203516), GAD1 (129208278).
  Malonyl-CoA => Acetyl-CoA. Malonyl-CoA <=> Acetyl-CoA + CO2 (R00233, EC 4.1.1.9). Catalysed by malonyl-CoA decarboxylase: MLYCD (129212289).
  5,6-Dihydrouracil <=> Uracil. 5,6-Dihydrouracil + NADP+ <=> Uracil + NADPH + H+ (R00978, EC 1.3.1.2). Catalysed by dihydropyrimidine dehydrogenase (NADP+): DPYD (129209354).
  3-Ureidopropionate <=> beta-Alanine. 3-Ureidopropionate + H2O <=> beta-Alanine + CO2 + Ammonia (R00905, EC 3.5.1.6). Catalysed by beta-ureidopropionase: UPB1 (129213632).
  3-Aminopropanal => beta-Alanine. 3-Aminopropanal + NAD+ + H2O <=> beta-Alanine + NADH + H+ (R00904, EC 1.2.1.3). Catalysed by aldehyde dehydrogenase family 9 member A1: ALDH9A1 (129209267); aldehyde dehydrogenase family 7 member A1: ALDH7A1 (129199522).
  4-Aminobutyraldehyde => 4-Aminobutanoate. 4-Aminobutyraldehyde + NAD+ + H2O <=> 4-Aminobutanoate + NADH + H+ (R02549, EC 1.2.1.3). Catalysed by aldehyde dehydrogenase family 9 member A1: ALDH9A1; aldehyde dehydrogenase family 7 member A1: ALDH7A1.
